A KEGG organism pathway
Organism: Trichechus manatus latirostris (Florida manatee) (Eukaryotes > Animals > Mammals > other Eutheria)
The steps and any description are KEGG's general ones. This genome's genes are matched to them by orthology.

Reactions:
  2-Oxo-3-hydroxy-4-phosphobutanoate <=> O-Phospho-4-hydroxy-L-threonine. O-Phospho-4-hydroxy-L-threonine + 2-Oxoglutarate <=> 2-Oxo-3-hydroxy-4-phosphobutanoate + L-Glutamate (R05085, EC 2.6.1.52). Catalysed by phosphoserine aminotransferase: PSAT1 (101346511), 105756530.
  Pyridoxine phosphate => Pyridoxal phosphate. Pyridoxine phosphate + Oxygen <=> Hydrogen peroxide + Pyridoxal phosphate (R00278, EC 1.4.3.5). Catalysed by pyridoxamine 5'-phosphate oxidase: PNPO (101344959).
  Pyridoxal => Pyridoxal phosphate. ATP + Pyridoxal <=> ADP + Pyridoxal phosphate (R00174, EC 2.7.1.35). Catalysed by pyridoxine kinase: PDXK (101350838).
  Pyridoxal phosphate => Pyridoxal. Pyridoxal phosphate + H2O <=> Pyridoxal + Orthophosphate (R00173, EC 3.1.3.74). Catalysed by pyridoxal phosphatase: PDXP (101357957); pyridoxal phosphate phosphatase PHOSPHO2: PHOSPHO2 (101349620).
  Pyridoxal => 4-Pyridoxate. Pyridoxal + Oxygen + H2O <=> 4-Pyridoxate + Hydrogen peroxide (R01709, EC 1.2.3.1). Catalysed by aldehyde oxidase: AOX1 (101340907), 101341581.
  Pyridoxine <=> Pyridoxal. Pyridoxine + Oxygen <=> Pyridoxal + Hydrogen peroxide (R01711, EC 1.4.3.5). Catalysed by pyridoxamine 5'-phosphate oxidase: PNPO.
  Pyridoxine => Pyridoxine phosphate. ATP + Pyridoxine <=> ADP + Pyridoxine phosphate (R01909, EC 2.7.1.35). Catalysed by pyridoxine kinase: PDXK.
  Pyridoxine phosphate => Pyridoxine. Pyridoxine + Orthophosphate <=> Pyridoxine phosphate + H2O (R01911, EC 3.1.3.74). Catalysed by pyridoxal phosphatase: PDXP; pyridoxal phosphate phosphatase PHOSPHO2: PHOSPHO2.
  Pyridoxamine phosphate => Pyridoxal phosphate. Pyridoxamine phosphate + H2O + Oxygen <=> Pyridoxal phosphate + Ammonia + Hydrogen peroxide (R00277, EC 1.4.3.5). Catalysed by pyridoxamine 5'-phosphate oxidase: PNPO.
  Pyridoxamine <=> Pyridoxal. Pyridoxamine + H2O + Oxygen <=> Pyridoxal + Ammonia + Hydrogen peroxide (R01710, EC 1.4.3.5). Catalysed by pyridoxamine 5'-phosphate oxidase: PNPO.
  Pyridoxamine => Pyridoxamine phosphate. ATP + Pyridoxamine <=> ADP + Pyridoxamine phosphate (R02493, EC 2.7.1.35). Catalysed by pyridoxine kinase: PDXK.
  Pyridoxamine phosphate => Pyridoxamine. Pyridoxamine + Orthophosphate <=> Pyridoxamine phosphate + H2O (R02494, EC 3.1.3.74). Catalysed by pyridoxal phosphatase: PDXP; pyridoxal phosphate phosphatase PHOSPHO2: PHOSPHO2.

Name of this pathway: Vitamin B6 metabolism - Trichechus manatus latirostris (Florida manatee)
KEGG pathway tmu00750
Class: Metabolism > Metabolism of cofactors and vitamins
